Pathway: Base excision repair - Clostridium perfringens ATCC 13124
KEGG pathway cpf03410
Organism: Clostridium perfringens ATCC 13124 (Prokaryotes > Bacteria > Clostridia > Clostridium)
Genes are placed on KEGG's reference pathway by orthology. The organism may not use every step.
Class: Genetic Information Processing > Replication and repair

Base excision repair (BER) is the predominant DNA damage repair pathway for the processing of small base lesions, derived from oxidation and alkylation damages. BER is normally defined as DNA repair initiated by lesion-specific DNA glycosylases and completed by either of the two sub-pathways: short-patch BER where only one nucleotide is replaced and long-patch BER where 2-13 nucleotides are replaced. Each sub-pathway of BER relies on the formation of protein complexes that assemble at the site of the DNA lesion and facilitate repair in a coordinated fashion. This process of complex formation appears to provide an increase in specificity and efficiency to the BER pathway, thereby facilitating the maintenance of genome integrity by preventing the accumulation of highly toxic repair intermediates.

## Genes
  CPF_2577: putative 8-oxoguanine DNA glycosylase [K03660; EC 3.2.2.-, 4.2.99.18]
  nth (CPF_1525): endonuclease III [K10773; EC 3.2.2.-, 4.2.99.18]
  ung (CPF_0258): uracil-DNA glycosylase [K03648; EC 3.2.2.27]
  CPF_2901: DNA-3-methyladenine glycosylase [K03652; EC 3.2.2.21]
  xth (CPF_1377): exodeoxyribonuclease III [K01142; EC 3.1.11.2]
  CPF_1335: AP endonuclease, family 2 [K01151; EC 3.1.21.2]
  polA (CPF_2250): DNA polymerase I [K02335; EC 2.7.7.7]
  recJ (CPF_2322): single-stranded-DNA-specific exonuclease RecJ [K07462; EC 3.1.-.-]
  ligA (CPF_2541): DNA ligase, NAD-dependent [K01972; EC 6.5.1.2]
